Organism: Ceratophyllum demersum
Source: MapMan bin assignment (PLAZA 5.0)

Genes assigned to this bin (1):
- CDE06G2603

MapMan bin: Cell wall organisation > pectin > modification and degradation > polygalacturonase activities > polygalacturonase (PGX1)
Identifier: 21.3.5.1.3
Parent bin: Cell wall organisation > pectin > modification and degradation > polygalacturonase activities
